# C5-Branched dibasic acid metabolism - Cyanobacterium aponinum
KEGG pathway can00660
Organism: Cyanobacterium aponinum (Prokaryotes > Bacteria > Cyanobacteriota > Cyanobacterium)
Genes are placed on KEGG's reference pathway by orthology. The organism may not use every step.
Class: Metabolism > Carbohydrate metabolism

[Isoleucine biosynthesis, pyruvate => 2-oxobutanoate (module M00535, partly present)]
(1) Pyruvate => (R)-2-Methylmalate. Reaction R07399. No gene is listed for this step.
(2) (R)-2-Methylmalate <=> 2-Methylmaleate. (R)-2-Methylmalate <=> 2-Methylmaleate + H2O (R03896, EC 4.2.1.35). Catalysed by 3-isopropylmalate/(R)-2-methylmalate dehydratase large subunit: Cyan10605_2935; 3-isopropylmalate/(R)-2-methylmalate dehydratase small subunit: Cyan10605_2263.
(3) 2-Methylmaleate <=> D-erythro-3-Methylmalate. 2-Methylmaleate + H2O <=> D-erythro-3-Methylmalate (R03898, EC 4.2.1.35). Catalysed by 3-isopropylmalate/(R)-2-methylmalate dehydratase large subunit: Cyan10605_2935; 3-isopropylmalate/(R)-2-methylmalate dehydratase small subunit: Cyan10605_2263.
(4) D-erythro-3-Methylmalate <=> 2-Oxobutanoate. 2-Oxobutanoate + CO2 + NADH + H+ <=> D-erythro-3-Methylmalate + NAD+ (R00994, EC 1.1.1.85). Catalysed by 3-isopropylmalate dehydrogenase: Cyan10605_2610.

[Further reactions]
  Pyruvate => (S)-2-Acetolactate. (S)-2-Acetolactate + CO2 <=> 2 Pyruvate (R00226, EC 2.2.1.6). Catalysed by acetolactate synthase I/II/III large subunit: Cyan10605_0112, Cyan10605_2767; acetolactate synthase I/III small subunit: Cyan10605_1289.
  Itaconate <=> Itaconyl-CoA. ATP + Itaconate + CoA <=> ADP + Orthophosphate + Itaconyl-CoA (R02404, EC 6.2.1.5). Catalysed by succinyl-CoA synthetase alpha subunit: Cyan10605_0749; succinyl-CoA synthetase beta subunit: Cyan10605_1126.
